RNA Polymerase II Transcription

Organism: Danio rerio
Source: Reactome R-DRE-73857; GO: transcription by RNA polymerase II (GO:0006366)

Inferred computationally, by protein orthology, from the curated human pathway; names of forms and residue numbers follow that pathway's proteins.

Evidence (PubMed): 26789250, 14969722

Parent pathway: Gene expression (Transcription)
Sub-pathways:
- Generic Transcription Pathway
- RNA Polymerase II Transcription Elongation
- RNA Pol II CTD phosphorylation and interaction with CE
- RNA Polymerase II Pre-transcription Events
- RNA Polymerase II Transcription Termination
- RNA polymerase II transcribes snRNA genes
- RNA Polymerase II Transcription Initiation And Promoter Clearance
- RNA Polymerase II Transcription Pre-Initiation And Promoter Opening

Participating genes (sub-pathways included) (528): A0A0N4SUD2, A0A0R4IE41, A0A0R4IJ75, A0A0R4INQ1, A0A0R4IT14, A0A2R8QPC3, A0A2R9YJF7, A0A8M3B730, A0A8M3BEN4, A0A8M6Z2M1, A0A8M9PSF9, A8E7N8, COX1, COX2, COX3, E7F4T8, E7F685, E7F6N5, E7F8W3, E7F9R1, E7FBZ0, E7FCY1, E7FE07, E7FFQ2, F1QFR1, F1QKB1, F1QQ43, F1R4V8, F8W2F9, F8W3Z2, LOC100004321, Q5RHJ8, Q5RJ38, Q5TZC4, R4GE15, adrm1, akt2, akt3b, ar, arnt2, atm, atrip, atxn3, aurka, aurkb, auts2a, banp, bmal1a, bmi1a, bnip3la, brip1, brpf1, brpf3b, btg2, cbfb, cbx2, cbx3a, cbx7a, cbx8a, ccna1, ccna2, ccnb1, ccnd1, ccnd2a, ccnd3, ccndx, ccne1, ccne2, ccnk, ccnt2a, cdc25b, cdc73, cdk1, cdk12, cdk13, cdk2, cdk4, cdk5, cdk5r1b, cdk6, cdk7, cdk9, cdkn1ba, cga, chd4b, chm, clp1, cnot1, cnot10, cnot11, cnot3b, cnot4b, cnot6a, cnot6l, cnot7, cnot8, cnot9, cox4i1, cox4i2, cox5aa, cox5ba, cox6a1, cox6a2, cox6b1, cox6b2, cox7a1, cox7a2a, cox7a2l, cox7b, cox7c, cox8a, cox8b, coxfa4b, cpsf1, cpsf2, cpsf3, cpsf4, cpsf6, csnk2a2b, csnk2b, cstf1, cstf2, cstf3, ctdp1, ctnnb1, ctr9, ctsk, cul1a, cycsb, ddit4, dyrk2, e2f7, e2f8, eaf1, eaf2, eed, ehmt2, elf2b, ell, ell2, eloa, eloca, epc1b, ercc2, ercc3, esr1, esr2b, ezh2, fip1l1b, foxg1a, foxo1a, foxo3b, foxo4, foxo6b, foxp3a, fshb, gadd45aa, gata1a, gata2a, gata3, gatad2ab, glsa, gpia, gpib, gtf2a1, gtf2a2, gtf2b, gtf2e1, gtf2e2, gtf2f1, gtf2f2a, gtf2h1, gtf2h2, gtf2h3, gtf2h4, gtf2h5, h2af1al, h2ax, h2ax1, h2az2a, h2az2b, hdac1, hdac4, higd1a, hipk2, hist1h2a10, hist1h2a3, hist1h2a4, hist1h2a6, hist2h2l, hist2h3ca1, hnf4g, ice1, ice2, igfbp3, ing2, ing5a, ints10, ints11, ints12, ints13, ints14, ints2, ints3, ints4, ints5, ints7, ints8, ints9, itchb, kat2b, kat5a, kat6a, kdm5bb, kmt2a, kmt5aa, lamtor1, lamtor2, lamtor3, lamtor4, lamtor5, lbr, ldb1a, lef1, leo1, lhb, lmo1, lmo2, mapk1, mapk11, mapk14a, mapk14b, mapk3, mapkap1, mapkapk5, max, mdm2, mdm4, meaf6, mecp2, med1l, mgaa, mllt1a, mlst8, mre11a, mta2, mtor, myca, nabp1a, nabp2, nbn, ncbp2, ndnl2, nek4, nelfa, nelfb, nelfcd, noc2l, npas4a, npm1a, nr0b1, nr0b2a, nr1d1, nr1d2a, nr1d2b, nr1h3, nr1h4, nr1i2, nr2c1, nr2c2, nr2e1, nr2e3, nr2f1a, nr2f6a, nr3c1, nr3c2, nr4a1, nr5a1a, nr5a1b, nr5a2, nr5a5, nr6a1a, nrbf2b, nudt21, pabpn1, paf1, pbrm1, pcf11, pcgf5b, pcgf6, pcna, pdpk1b, pgr, phax, phc2a, phc2b, phf20a, pin1, pip4k2aa, pip4k2ca, pip4p1a, plk2b, plk3, polr2a, polr2b, polr2c, polr2eb, polr2f, polr2g, polr2h, polr2i, polr2j, polr2k, polr2l, pou4f1, pou4f2, pparab, ppardb, pparg, ppm1db, ppp1r13l, prdx1, prdx2, prdx5, prelid1a, prelid3a, prkaa1, prkaa2, prkab1a, prkag1, prkag2b, prkag3b, prmt1, prmt5, prmt6, prr5a, psma1, psma2a, psma2b, psma3, psma4, psma5, psma6a, psmb1, psmb13a, psmb2, psmb3, psmb5, psmb6, psmc1a, psmc2, psmc3, psmc4, psmc5, psmc6, psmd1, psmd11b, psmd12, psmd13, psmd14, psmd3, psmd6, psmd7, psmd8, rabggta, rabggtb, rad1, rad17, rad50, rad9a, rad9b, raraa, rarab, rarga, rbbp4, rbbp7, rbbp8, rbx1, rfc3, rfc4, rfc5, rffl, rheb, rhno1, rmi1, rmi2, rnf2, rngtt, rnmt, roraa, rorab, rorb, rpa1, rpa2, rpa3, rpap2, rprd2a, rps27a, rptor, rraga, rragca, rragd, runx1, runx2a, runx3, rxraa, rxrba, rxrgb, rybpb, serpinb1, serpinb1l2, sesn2, sesn3, sgk1, si:ch1073-153i20.5, si:ch1073-159d7.11, si:ch1073-159d7.2, si:ch211-113a14.25, si:dkey-23a13.22, si:dkey-261m9.19, si:dkey-261m9.6, si:dkey-85n7.8, si:dkeyp-113d7.1, sin3aa, sin3b, sirt3, skia, skic8, skilb, skp1, slc38a9, smad2, smad3a, smad7, smarca4a, smarcb1a, smarcc1a, smarcc1b, smarcc2, smarcd1, smarcd2, smurf1, smurf2, smyd2a, snapc1b, snapc3, snapc5, snw1, sox9a, sp1, src, srrt, ssrp1a, ssu72, steap3, sumo1, supt16h, supt4h1, supt5h, supt6h, suz12b, sympk, taf10, taf11, taf12, taf13, taf15, taf2, taf3, taf5, taf6, taf7, taf8, taf9, tal1, tal2, tbp, tbx5a, tcea1, tcf12, tcf3b, tfap2c, tfap2d, tfap2e, tfdp1a, tfdp2, tgfb1a, thraa, thrb, tigara, tnks1bp1, top3a, topbp1, tp53, tp53bp2a, tp53inp1, tp53rk, tp63, tp73, tpx2, triap1, ttc5, txna, uba52, ubc, ube2ib, vdra, vox, wdr33, wwox, wwtr1, yaf2, yap1, ywhaba, ywhabb, ywhae1, ywhag1, ywhag2, ywhah, ywhaqa, ywhaqb, zfhx3b, zgc:158398, zgc:173585, zgc:173587, zgc:194989, zgc:77262, znf143a